# Citrate cycle (TCA cycle) - Streptomyces bathyalis
KEGG pathway sbat00020
Organism: Streptomyces bathyalis (Prokaryotes > Bacteria > Actinomycetota > Streptomyces)
Projected from a reference pathway through KEGG orthologs, so not all of it need apply to this organism.
Class: Metabolism > Carbohydrate metabolism

Citrate cycle (TCA cycle, Krebs cycle) (module M00009, complete in this genome)
(1) Acetyl-CoA + Oxaloacetate <=> Citrate. Citrate + CoA <=> Acetyl-CoA + H2O + Oxaloacetate (R00351, EC 2.3.3.1). Catalysed by citrate synthase: G4Z16_14880, G4Z16_17975, G4Z16_17980, G4Z16_19570, G4Z16_22690.
(2) Citrate <=> Isocitrate. Citrate <=> cis-Aconitate + H2O (R01325, EC 4.2.1.3). Catalysed by aconitate hydratase A / 2-methylisocitrate dehydratase: G4Z16_05975, G4Z16_19980. Then: Isocitrate <=> cis-Aconitate + H2O (R01900, EC 4.2.1.3). Catalysed by aconitate hydratase A / 2-methylisocitrate dehydratase: G4Z16_05975, G4Z16_19980. Alternatively: Citrate <=> Isocitrate (R01324, EC 4.2.1.3). Catalysed by aconitate hydratase A / 2-methylisocitrate dehydratase: G4Z16_05975, G4Z16_19980.
(3) Isocitrate => 2-Oxoglutarate. Isocitrate + NADP+ <=> Oxalosuccinate + NADPH + H+ (R01899, EC 1.1.1.42). Catalysed by isocitrate dehydrogenase: G4Z16_25565. Then: Oxalosuccinate <=> 2-Oxoglutarate + CO2 (R00268, EC 1.1.1.42). Catalysed by isocitrate dehydrogenase: G4Z16_25565. Alternatively: Isocitrate + NADP+ <=> 2-Oxoglutarate + CO2 + NADPH + H+ (R00267, EC 1.1.1.42). Catalysed by isocitrate dehydrogenase: G4Z16_25565.
(4) 2-Oxoglutarate + Enzyme N6-(lipoyl)lysine => [Dihydrolipoyllysine-residue succinyltransferase] S-succinyldihydrolipoyllysine. 2-Oxoglutarate + Thiamin diphosphate <=> 3-Carboxy-1-hydroxypropyl-ThPP + CO2 (R00621, EC 1.2.4.2). Catalysed by multifunctional 2-oxoglutarate metabolism enzyme: G4Z16_09695. Then: 3-Carboxy-1-hydroxypropyl-ThPP + Enzyme N6-(lipoyl)lysine <=> [Dihydrolipoyllysine-residue succinyltransferase] S-succinyldihydrolipoyllysine + Thiamin diphosphate (R03316, EC 1.2.4.2). Catalysed by multifunctional 2-oxoglutarate metabolism enzyme: G4Z16_09695. Alternatively: 2-Oxoglutarate + Enzyme N6-(lipoyl)lysine <=> [Dihydrolipoyllysine-residue succinyltransferase] S-succinyldihydrolipoyllysine + CO2 (R01700, EC 1.2.4.2). Catalysed by multifunctional 2-oxoglutarate metabolism enzyme: G4Z16_09695.
(5) [Dihydrolipoyllysine-residue succinyltransferase] S-succinyldihydrolipoyllysine <=> Succinyl-CoA + Enzyme N6-(dihydrolipoyl)lysine. Succinyl-CoA + Enzyme N6-(dihydrolipoyl)lysine <=> CoA + [Dihydrolipoyllysine-residue succinyltransferase] S-succinyldihydrolipoyllysine (R02570, EC 2.3.1.61). Catalysed by 2-oxoglutarate dehydrogenase E2 component (dihydrolipoamide succinyltransferase): G4Z16_23935; multifunctional 2-oxoglutarate metabolism enzyme: G4Z16_09695.
(6) Enzyme N6-(dihydrolipoyl)lysine <=> Enzyme N6-(lipoyl)lysine. Enzyme N6-(dihydrolipoyl)lysine + NAD+ <=> Enzyme N6-(lipoyl)lysine + NADH + H+ (R07618, EC 1.8.1.4). Catalysed by dihydrolipoyl dehydrogenase: lpdA (G4Z16_25795).
* Alternative to steps 4-5: 2-Oxoglutarate <=> Succinyl-CoA. 2 Reduced ferredoxin + Succinyl-CoA + CO2 + 2 H+ <=> 2 Oxidized ferredoxin + 2-Oxoglutarate + CoA (R01197, EC 1.2.7.11, 1.2.7.3). Catalysed by 2-oxoglutarate/2-oxoacid ferredoxin oxidoreductase subunit alpha: G4Z16_12455; 2-oxoglutarate/2-oxoacid ferredoxin oxidoreductase subunit beta: G4Z16_12460.
(7) Succinyl-CoA <=> Succinate. ATP + Succinate + CoA <=> ADP + Orthophosphate + Succinyl-CoA (R00405, EC 6.2.1.5). Catalysed by succinyl-CoA synthetase alpha subunit: sucD (G4Z16_04140), sucD (G4Z16_11615); succinyl-CoA synthetase beta subunit: sucC (G4Z16_04145), sucC (G4Z16_11620).
(8) Succinate <=> Fumarate. Quinone + Succinate <=> Hydroquinone + Fumarate (R02164, EC 1.3.5.1). Catalysed by succinate dehydrogenase flavoprotein subunit: G4Z16_10510, G4Z16_11445; succinate dehydrogenase iron-sulfur subunit: G4Z16_10515, G4Z16_11450; succinate dehydrogenase cytochrome b subunit: sdhC (G4Z16_11435); succinate dehydrogenase membrane anchor subunit: G4Z16_11440.
(9) Fumarate <=> (S)-Malate. (S)-Malate <=> Fumarate + H2O (R01082, EC 4.2.1.2). Catalysed by fumarate hydratase, class I: G4Z16_10640; fumarate hydratase, class II: G4Z16_10645.
(10) (S)-Malate <=> Oxaloacetate. (S)-Malate + NAD+ <=> Oxaloacetate + NADH + H+ (R00342, EC 1.1.1.37). Catalysed by malate dehydrogenase: G4Z16_11550.

Pyruvate oxidation, pyruvate => acetyl-CoA (module M00307, complete in this genome)
(1) Pyruvate + Thiamin diphosphate => 2-(alpha-Hydroxyethyl)thiamine diphosphate. Pyruvate + Thiamin diphosphate <=> 2-(alpha-Hydroxyethyl)thiamine diphosphate + CO2 (R00014, EC 1.2.4.1). Catalysed by pyruvate dehydrogenase E1 component: aceE (G4Z16_24510), aceE (G4Z16_25730), G4Z16_31285.
(2) 2-(alpha-Hydroxyethyl)thiamine diphosphate + Enzyme N6-(lipoyl)lysine <=> [Dihydrolipoyllysine-residue acetyltransferase] S-acetyldihydrolipoyllysine + Thiamin diphosphate (R03270, EC 1.2.4.1). Catalysed by pyruvate dehydrogenase E1 component: aceE, G4Z16_31285.
(3) [Dihydrolipoyllysine-residue acetyltransferase] S-acetyldihydrolipoyllysine <=> Acetyl-CoA + Enzyme N6-(dihydrolipoyl)lysine. Acetyl-CoA + Enzyme N6-(dihydrolipoyl)lysine <=> CoA + [Dihydrolipoyllysine-residue acetyltransferase] S-acetyldihydrolipoyllysine (R02569, EC 2.3.1.12). Catalysed by pyruvate dehydrogenase E2 component (dihydrolipoyllysine-residue acetyltransferase): sucB (G4Z16_25790).
* Alternative to steps 1-3: Pyruvate => Acetyl-CoA. Pyruvate + CoA + NAD+ <=> Acetyl-CoA + CO2 + NADH + H+ (R00209, EC 1.2.1.104). Catalysed by pyruvate dehydrogenase E1 component: aceE, G4Z16_31285; dihydrolipoyl dehydrogenase: lpdA; pyruvate dehydrogenase E2 component (dihydrolipoyllysine-residue acetyltransferase): sucB. Alternatively: 2 Reduced ferredoxin + Acetyl-CoA + CO2 + 2 H+ <=> 2 Oxidized ferredoxin + Pyruvate + CoA (R01196, EC 1.2.7.11). Catalysed by 2-oxoglutarate/2-oxoacid ferredoxin oxidoreductase subunit alpha: G4Z16_12455; 2-oxoglutarate/2-oxoacid ferredoxin oxidoreductase subunit beta: G4Z16_12460.
(4) Enzyme N6-(dihydrolipoyl)lysine <=> Enzyme N6-(lipoyl)lysine. Reaction R07618 (lpdA), as in step 6 of module M00009.

Further reactions
* Oxaloacetate => Phosphoenolpyruvate. GTP + Oxaloacetate <=> GDP + Phosphoenolpyruvate + CO2 (R00431, EC 4.1.1.32). Catalysed by phosphoenolpyruvate carboxykinase (GTP): G4Z16_10870.
* Oxaloacetate => Phosphoenolpyruvate. ITP + Oxaloacetate <=> IDP + Phosphoenolpyruvate + CO2 (R00726, EC 4.1.1.32). Catalysed by phosphoenolpyruvate carboxykinase (GTP): G4Z16_10870.
* Pyruvate => Oxaloacetate. ATP + Pyruvate + HCO3- <=> ADP + Orthophosphate + Oxaloacetate (R00344, EC 6.4.1.1). Catalysed by pyruvate carboxylase: G4Z16_29010.

Modules complete in this genome
* Citrate cycle, first carbon oxidation, oxaloacetate => 2-oxoglutarate (M00010)
* Citrate cycle, second carbon oxidation, 2-oxoglutarate => oxaloacetate (M00011)
* Gluconeogenesis, oxaloacetate => fructose-6P (M00003)
* Citrate cycle (TCA cycle, Krebs cycle) (M00009)
* Pyruvate oxidation, pyruvate => acetyl-CoA (M00307)
